Organism: Nanchangia anserum C64, genome GCF_015240065.1 (Actinomycetota); 2 of 3 orthologous groups of one pathway present.

- LipA, Lipoate synthase (COG0320; EC 2.8.1.8): H8R18_RS07410 (WP_191071404.1, 352 aa)
  [[Fe-S] cluster scaffold protein carrying a second [4Fe-4S](2+) cluster] + N(6)-octanoyl-L-lysyl-[protein] + 2 oxidized [2Fe-2S]-[ferredoxin] + 2 S-adenosyl-L-methionine + 4 H(+) = [[Fe-S] cluster scaffold protein] + N(6)-[(R)-dihydrolipoyl]-L-lysyl-[protein] + 4 Fe(3+) + 2 hydrogen sulfide + 2 5'-deoxyadenosine + 2 L-methionine + 2 reduced [2Fe-2S]-[ferredoxin]
- LipB, Lipoate-protein ligase B (COG0321; EC 2.3.1.181): H8R18_RS07415 (WP_191071405.1, 222 aa)
  octanoyl-[ACP] + L-lysyl-[protein] = N(6)-octanoyl-L-lysyl-[protein] + holo-[ACP] + H(+)
Not found in this genome: LplA (COG0095)

Pathway or system: Lipoate biosynthesis.
